Propanoate metabolism in unclassified Lachnoclostridium (metagenomic species pangenome msp_1048)
Subsystem of Gut microbiome atlas model msp_1048, a genome-scale metabolic model of unclassified Lachnoclostridium (metagenomic species pangenome msp_1048). It holds 9 reactions.
The model file names no subsystems; reactions are grouped by the subsystem or pathway that their identifiers have in BiGG, VMH, KEGG or MetaCyc, so a group may be only a fragment of its pathway.

reaction | equation | compartment | EC | gene rule | PMID
rxn00741: 2-Hydroxybutyrate:NAD+ oxidoreductase | NADH + H+ + 2-Oxobutyrate => NAD + 2-Hydroxybutyrate | cytosol | 1.1.1.27 | - | -
rxn00748: Glycerone-phosphate phospho-lyase | Glycerone-phosphate => Phosphate + H+ + 2-Oxopropanal | cytosol | 4.2.3.3 | - | -
rxn00990: Acetoacetyl-CoA:acetate CoA-transferase | Acetate + Acetoacetyl-CoA <=> Acetyl-CoA + Acetoacetate | cytosol | 2.8.3.8 | - | -
rxn03060: 2-Hydroxybutane-1,2,3-tricarboxylate hydro-lyase | 2-Methylcitrate <=> H2O + cis-2-Methylaconitate | cytosol | 4.2.1.79 | - | -
rxn04794: Acetyl-CoA:formate C-acetyltransferase | CoA + 2-Oxobutyrate => Formate + Propionyl-CoA | cytosol | 2.3.1.54 | - | -
rxn00670: acetyl-CoA:phosphate acetyltransferase | Phosphate + H+ + Propionyl-CoA <=> CoA + Propionyl phosphate | cytosol | 2.3.1.8 | - | -
rxn00985: ATP:acetate phosphotransferase | ADP + Propionyl phosphate => ATP + H+ + Propionate | cytosol | 2.7.2.1, 2.7.2.15 | - | -
rxn06691: Propanoyl-CoA:(acceptor) 2,3-oxidoreductase | Propionyl-CoA + Electron-transferring flavoprotein <=> Acrylyl-CoA + Reduced electron-transferring flavoprotein | cytosol | 1.3.99.3 | - | -
rxn14178: 2-oxobutanoate:ferredoxin 2-oxidoreductase (CoA-propanoylating) | CoA + 2-Oxobutyrate + 2 Oxidizedferredoxin <=> CO2 + 2 H+ + Propionyl-CoA + 2 Reducedferredoxin | cytosol | 1.2.7.1, 1.2.7.2 | - | -